PlantSEED subsystem: UDP-L-rhamnose Biosynthesis

Organism: Ricinus communis. PlantSEED functional roles with their genes and reactions; genes were assigned by protein similarity to curated Arabidopsis enzymes.

UDP-glucose 4,6-dehydratase (EC 4.2.1.76)
  genes: 29607.m000233, 29848.m004471
  UDP-glucose => H2O + UDP-4-oxo-6-deoxy-D-glucose
UDP-4-dehydro-rhamnose reductase (EC 1.1.1.-)
  genes: 29607.m000233, 29848.m004471, 30190.m011104
  NADPH + H+ + UDP-4-oxo-6-deoxy-D-glucose <=> NADP + UDP-L-rhamnose

Class: Carbohydrates

MetaCyc pathways covered: UDP-β-L-rhamnose biosynthesis